Monobactam biosynthesis - Hahella aquimaris
KEGG pathway hahh00261
Organism: Hahella aquimaris (Prokaryotes > Bacteria > other Gammaproteobacteria > Hahella)
Projected from a reference pathway through KEGG orthologs, so not all of it need apply to this organism.
Class: Metabolism > Biosynthesis of other secondary metabolites

[Reactions]
- L-4-Hydroxyphenylglycine + L-Arginine + L-Serine => Nocardicin G. 5 ATP + 3 L-4-Hydroxyphenylglycine + L-Arginine + L-Serine + H2O <=> 5 AMP + 5 Diphosphate + Nocardicin G + L-4-Hydroxyphenylglycyl-L-arginine (R10880). Catalysed by MbtH protein: O5O45_08455.
- L-Aspartate => 4-Phospho-L-aspartate. ATP + L-Aspartate <=> ADP + 4-Phospho-L-aspartate (R00480, EC 2.7.2.4). Catalysed by aspartate kinase: O5O45_01895.
- Sulfate => Adenylyl sulfate. ATP + Sulfate <=> Diphosphate + Adenylyl sulfate (R00529, EC 2.7.7.4). Catalysed by sulfate adenylyltransferase subunit 1: cysN (O5O45_01275); sulfate adenylyltransferase subunit 2: cysD (O5O45_01280).
- Pyruvate + L-Aspartate 4-semialdehyde => (2S,4S)-4-Hydroxy-2,3,4,5-tetrahydrodipicolinate. L-Aspartate 4-semialdehyde + Pyruvate <=> (2S,4S)-4-Hydroxy-2,3,4,5-tetrahydrodipicolinate + H2O (R10147, EC 4.3.3.7). Catalysed by 4-hydroxy-tetrahydrodipicolinate synthase: dapA (O5O45_30070), dapA (O5O45_03230), dapA (O5O45_11640).
- (2S,4S)-4-Hydroxy-2,3,4,5-tetrahydrodipicolinate => 2,3,4,5-Tetrahydrodipicolinate. 2,3,4,5-Tetrahydrodipicolinate + NAD+ + H2O <=> (2S,4S)-4-Hydroxy-2,3,4,5-tetrahydrodipicolinate + NADH + H+ (R04198, EC 1.17.1.8). Catalysed by 4-hydroxy-tetrahydrodipicolinate reductase: dapB (O5O45_20275).
- (2S,4S)-4-Hydroxy-2,3,4,5-tetrahydrodipicolinate => 2,3,4,5-Tetrahydrodipicolinate. 2,3,4,5-Tetrahydrodipicolinate + NADP+ + H2O <=> (2S,4S)-4-Hydroxy-2,3,4,5-tetrahydrodipicolinate + NADPH + H+ (R04199, EC 1.17.1.8). Catalysed by 4-hydroxy-tetrahydrodipicolinate reductase: dapB.
- L-Tyrosine + 4-Hydroxyphenylglyoxylate => L-4-Hydroxyphenylglycine + 3-(4-Hydroxyphenyl)pyruvate. 4-Hydroxyphenylglyoxylate + L-Tyrosine <=> L-4-Hydroxyphenylglycine + 3-(4-Hydroxyphenyl)pyruvate (R06626, EC 2.6.1.103). Catalysed by (S)-3,5-dihydroxyphenylglycine transaminase: O5O45_17900.
- (S)-4-Hydroxymandelate => 4-Hydroxyphenylglyoxylate. (S)-4-Hydroxymandelate + Oxygen <=> 4-Hydroxyphenylglyoxylate + Hydrogen peroxide (R06633, EC 1.1.3.46). Catalysed by 4-hydroxymandelate oxidase: O5O45_17885.

[Other genes on the map]
- asd (O5O45_06095): aspartate-semialdehyde dehydrogenase [K00133; EC 1.2.1.11]
